Naphthalene degradation in unclassified Bacteroides (metagenomic species pangenome msp_0219)
Subsystem of Gut microbiome atlas model msp_0219, a genome-scale metabolic model of unclassified Bacteroides (metagenomic species pangenome msp_0219). It holds 6 reactions.
The model file names no subsystems; reactions are grouped by the subsystem or pathway that their identifiers have in BiGG, VMH, KEGG or MetaCyc, so a group may be only a fragment of its pathway.

- NADH + O2 + H+ + Naphthalene → NAD + cis-1,2-Dihydronaphthalene-1,2-diol in the cytosol. naphthalene,NADH:oxygen oxidoreductase (1,2-hydroxylating) (EC 1.14.12.12), no gene assigned.
- NADH + O2 + H+ + 1-Methylnaphthalene → NAD + cis-1,2-Dihydroxy-1,2-dihydro-8-methylnaphthalene in the cytosol. naphthalene,NADH:oxygen oxidoreductase (1,2-hydroxylating) (EC 1.14.12.12), no gene assigned.
- NADH + O2 + H+ + (2-Naphthyl)methanol → NAD + cis-1,2-Dihydroxy-1,2-dihydro-7-hydroxymethylnaphthalene in the cytosol. naphthalene,NADH:oxygen oxidoreductase (1,2-hydroxylating) (EC 1.14.12.12), no gene assigned.
- NADH + O2 + H+ + 2-Methylnaphthalene → NAD + cis-1,2-Dihydroxy-1,2-dihydro-7-methylnaphthalene in the cytosol. naphthalene,NADH:oxygen oxidoreductase (1,2-hydroxylating) (EC 1.14.12.12), no gene assigned.
- NADH + O2 + H+ + SALC → H2O + NAD + Gentisate in the cytosol. rxn07523 (EC 1.14.13.-), no gene assigned.
- NADPH + O2 + H+ + SALC → H2O + NADP + Gentisate in the cytosol. rxn07524 (EC 1.14.13.-), no gene assigned.